Alternate Carbon Metabolism in Roseivivax roseus DSM 23042
Subsystem of EMBL GEMs Roseivivax roseus DSM 23042, a genome-scale metabolic model of Roseivivax roseus DSM 23042. It holds 118 reactions and 100 genes.
The model file names no subsystems; reactions are grouped by the subsystem or pathway that their identifiers have in BiGG, VMH, KEGG or MetaCyc, so a group may be only a fragment of its pathway.

1. 2-dehydro-D-gluconate reductase (NADH) (2DGLCNRx)
   H+ + NADH + 2-Dehydro-D-gluconate → D-Gluconate + NAD+  (cytosol)
   Genes: WP_092689152.1

2. 5-dehydro-D-gluconate reductase (5DGLCNR), EC 1.1.1.69
   5-Dehydro-D-gluconate + H+ + NADPH ⇌ D-Gluconate + NADP+  (cytosol)
   Genes: WP_092688862.1

3. Gluconokinase (GNK), EC 2.7.1.12
   ATP + D-Gluconate → 6-Phospho-D-gluconate + ADP + H+  (cytosol)
   Genes: WP_092689486.1

4. 2-dehydro-D-gluconate reductase (NADPH) (2DGLCNRy), EC 1.1.1.215
   H+ + NADPH + 2-Dehydro-D-gluconate → D-Gluconate + NADP+  (cytosol)
   Genes: WP_092689152.1

5. 2hh24dd hydratase (2HH24DDH1)
   H2O + 2-Hydroxyhepta-2-4-dienedioate → 2,4-Dihydroxyhept-2-enedioate  (cytosol)

6. 2,4-dihydroxyhept-2-ene-1,7-dioic acid aldolase (DHEDAA), EC 4.1.2.52
   2,4-Dihydroxyhept-2-enedioate → Pyruvate + Succinic semialdehyde  (cytosol)
   Genes: WP_092696395.1 or (WP_092694502.1 and WP_092696395.1)

7. 2-dehydro-3-deoxy-6-phosphogalactonate aldolase (DDPGALA), EC 4.1.2.55
   2-Dehydro-3-deoxy-D-galactonate 6-phosphate ⇌ Glyceraldehyde 3-phosphate + Pyruvate  (cytosol)
   Genes: WP_092688334.1

8. Arabinose-5-phosphate isomerase (A5PISO), EC 5.3.1.13
   D-Ribulose 5-phosphate ⇌ D-Arabinose 5-phosphate  (cytosol)

9. Alcohol dehydrogenase (methanol) (ALCD1), EC 1.1.1.244
   Methanol + NAD+ ⇌ Formaldehyde + H+ + NADH  (cytosol)
   Genes: WP_092686654.1 or WP_092695749.1

10. Alcohol dehydrogenase (glycerol) (ALCD19), EC 1.1.1.72
   D-Glyceraldehyde + H+ + NADH ⇌ Glycerol + NAD+  (cytosol)
   Genes: WP_092692711.1

11. Glycerol kinase (GLYK), EC 2.7.1.30
   ATP + Glycerol → ADP + Glycerol 3-phosphate + H+  (cytosol)
   Genes: WP_092687908.1

12. Glycerol-3-phosphate dehydrogenase (NADP) (G3PD2), EC 1.1.1.94
   Glycerol 3-phosphate + NADP+ ⇌ Dihydroxyacetone phosphate + H+ + NADPH  (cytosol)
   Genes: WP_092695345.1

13. Alkaline phosphatase (ALKP), EC 3.1.3.2
   Dihydroxyacetone phosphate + H2O → Dihydroxyacetone + Phosphate  (cytosol)
   Genes: WP_092694945.1

14. L-fuculose 1-phosphate aldolase (FCLPA), EC 4.1.2.17
   L-Fuculose 1-phosphate ⇌ Dihydroxyacetone phosphate + L-Lactaldehyde  (cytosol)
   Genes: WP_092695913.1

15. Lactaldehyde dehydrogenase (LCADi), EC 1.2.1.22
   H2O + L-Lactaldehyde + NAD+ → 2 H+ + L-Lactate + NADH  (cytosol)
   Genes: WP_092689362.1 or WP_092692711.1

16. Lacaldehyde reductase (S-propane-1,2-diol forming) (LCARS), EC 1.1.1.77
   H+ + L-Lactaldehyde + NADH ⇌ (S)-Propane-1,2-diol + NAD+  (cytosol)
   Genes: WP_092695749.1

17. Alcohol dehydrogenase (butanol) (ALCD4), EC 1.1.1, 1.1.1.-
   NAD+ + Butanol ⇌ Butanal + H+ + NADH  (cytosol)
   Genes: WP_092695749.1

18. Aldehyde dehydrogenase (butanal, NAD) (ALDD4)
   Butanal + H2O + NAD+ → Butyrate (n-C4:0) + 2 H+ + NADH  (cytosol)
   Genes: WP_092689362.1

19. Allantoate amidohydrolase (ALLTAMH), EC 3.5.3.9
   Allantoate + 2 H+ + 2 H2O → CO2 + 2 Ammonium + (-)-Ureidoglycolate  (cytosol)
   Genes: WP_092690248.1 or WP_092695581.1

20. Altronate hydrolase (ALTRH), EC 4.2.1.7
   D-Altronate → 2-Dehydro-3-deoxy-D-gluconate + H2O  (cytosol)
   Genes: WP_092690893.1

21. 2-dehydro-3-deoxygluconokinase (DDGLK), EC 2.7.1.45
   2-Dehydro-3-deoxy-D-gluconate + ATP → 2-Dehydro-3-deoxy-D-gluconate 6-phosphate + ADP + H+  (cytosol)
   Genes: WP_092693108.1

22. N-acetyl-D-mannosamine kinase (AMANK), EC 2.7.1.60
   N-Acetyl-D-mannosamine + ATP → N-Acetyl-D-mannosamine 6-phosphate + ADP + H+  (cytosol)
   Genes: WP_092692553.1

23. N-acetylmannosamine 6-phosphate epimerase (AMANAPEr), EC 5.1.3.9
   N-Acetyl-D-mannosamine 6-phosphate ⇌ N-Acetyl-D-glucosamine 6-phosphate  (cytosol)

24. L-fucose isomerase (ARABDI), EC 5.3.1.3
   D Arabinose ⇌ D-Ribulose  (cytosol)
   Genes: WP_092693211.1

25. 3,5-cyclic-nucleotide phosphodiesterase (CDGUNPD)
   H2O + Cyclic diguanosine monophosphate → H+ + 5-Phosphoguanylyl(3->5)guanosine  (cytosol)
   Genes: WP_092686699.1 or WP_092686857.1 or WP_092687334.1 or WP_092688619.1 or WP_092690551.1 or WP_092696034.1

26. Cytidine hydrolase (CYTDH), EC 3.2.2.8
   Cytidine + H2O → Cytosine + D-Ribose  (cytosol)
   Genes: WP_092691374.1

27. Ribokinase (RBK), EC 2.7.1.15
   ATP + D-Ribose → ADP + H+ + Alpha-D-Ribose 5-phosphate  (cytosol)
   Genes: WP_092693219.1

28. Phosphopentomutase (PPM), EC 5.4.2, 5.4.2.2, 5.4.2.7
   Alpha-D-Ribose 1-phosphate ⇌ Alpha-D-Ribose 5-phosphate  (cytosol)
   Genes: WP_092693517.1 or WP_092694305.1

29. Deoxyribokinase (DRBK), EC 2.7.1.15
   ATP + Deoxyribose → 2-Deoxy-D-ribose 5-phosphate + ADP + H+  (cytosol)
   Genes: WP_092693219.1

30. Deoxyribose-phosphate aldolase (DRPA), EC 4.1.2.4
   2-Deoxy-D-ribose 5-phosphate → Acetaldehyde + Glyceraldehyde 3-phosphate  (cytosol)
   Genes: WP_092689557.1

31. Aldehyde dehydrogenase (acetaldehyde, NAD) (ALDD2x), EC 1.2.1.5
   Acetaldehyde + H2O + NAD+ → Acetate + 2 H+ + NADH  (cytosol)
   Genes: WP_092689362.1 or WP_092693106.1 or WP_092693479.1 or WP_092693855.1

32. Phosphopentomutase 2 (deoxyribose) (PPM2), EC 5.4.2.7
   2-Deoxy-D-ribose 1-phosphate ⇌ 2-Deoxy-D-ribose 5-phosphate  (cytosol)
   Genes: WP_092693517.1

33. L-fucose isomerase (FCI), EC 5.3.1.3
   L-Fucose ⇌ L-fuculose  (cytosol)

34. L-fuculokinase (FCLK), EC 2.7.1.51
   ATP + L-fuculose → ADP + L-Fuculose 1-phosphate + H+  (cytosol)
   Genes: WP_092694595.1

35. Glycerol-2-phosphate phosphatase (G2PP), EC 3.1.3.19
   Glycerol 2-phosphate + H2O → Glycerol + Phosphate  (cytosol)
   Genes: WP_092696060.1

36. Galactarate dehydratase (GALCTD), EC 4.2.1.42
   D-Galactarate → 5-Dehydro-4-deoxy-D-glucarate + H2O  (cytosol)
   Genes: WP_092690893.1

37. 5-dehydro-4-deoxyglucarate aldolase (GLCRAL), EC 4.1.2.20
   5-Dehydro-4-deoxy-D-glucarate → 2-Hydroxy-3-oxopropanoate + Pyruvate  (cytosol)
   Genes: WP_092696395.1

38. Hydroxypyruvate isomerase (HPYRI), EC 5.3.1.22
   Hydroxypyruvate ⇌ 2-Hydroxy-3-oxopropanoate  (cytosol)
   Genes: WP_092690791.1 or WP_092694558.1

39. Tartronate semialdehyde reductase (TRSARr), EC 1.1.1.60
   2-Hydroxy-3-oxopropanoate + H+ + NADH ⇌ (R)-Glycerate + NAD+  (cytosol)
   Genes: WP_092686717.1

40. L-galactonate oxidoreductase (GALCTLO), EC 1.1.1.
   L-Galactonate + NAD+ → H+ + NADH + D-Tagaturonate  (cytosol)
   Genes: WP_092691055.1

41. Tagaturonate reductase (TAGURr), EC 1.1.1.58
   D-Altronate + NAD+ ⇌ H+ + NADH + D-Tagaturonate  (cytosol)
   Genes: WP_092689580.1 or WP_092690874.1

42. Galactonate dehydratase (GALCTND), EC 4.2.1.6
   D-Galactonate → 2-Dehydro-3-deoxy-D-galactonate + H2O  (cytosol)
   Genes: WP_092688334.1 or WP_092689109.1 or WP_092695607.1

43. 2-dehydro-3-deoxygalactonokinase (DDGALK), EC 2.7.1.58
   2-Dehydro-3-deoxy-D-galactonate + ATP → 2-Dehydro-3-deoxy-D-galactonate 6-phosphate + ADP + H+  (cytosol)
   Genes: WP_092688331.1

44. A-galactosidase (melibiose) (GALS3), EC 3.2.1.22
   H2O + Melibiose → D-Galactose + D-Glucose  (cytosol)
   Genes: WP_092688290.1

45. Galactokinase (GALKr), EC 2.7.1.6
   ATP + D-Galactose ⇌ ADP + Alpha-D-Galactose 1-phosphate + H+  (cytosol)

46. UDPglucose--hexose-1-phosphate uridylyltransferase (UGLT), EC 2.7.7.12
   Alpha-D-Galactose 1-phosphate + UDPglucose ⇌ D-Glucose 1-phosphate + UDPgalactose  (cytosol)

47. Maltodextrin phosphorylase (maltopentaose) (MLTP1), EC 2.4.1.1
   Maltopentaose + Phosphate ⇌ D-Glucose 1-phosphate + Maltotetraose  (cytosol)
   Genes: WP_092694295.1

48. Maltodextrin phosphorylase (maltohexaose) (MLTP2), EC 2.4.1.1
   Maltohexaose + Phosphate ⇌ D-Glucose 1-phosphate + Maltopentaose  (cytosol)
   Genes: WP_092694295.1

49. Maltodextrin phosphorylase (maltoheptaose) (MLTP3), EC 2.4.1.1
   Maltoheptaose + Phosphate ⇌ D-Glucose 1-phosphate + Maltohexaose  (cytosol)
   Genes: WP_092694295.1

50. Phosphoglucomutase (PGMT), EC 5.4.2.5
   D-Glucose 1-phosphate ⇌ D-Glucose 6-phosphate  (cytosol)
   Genes: WP_092687748.1 or WP_092691625.1 or WP_092692822.1 or WP_092695489.1

51. Alpha,alpha-trehalose-phosphate synthase (UDP-forming) (TRE6PS), EC 2.4.1.15
   D-Glucose 6-phosphate + UDPglucose → H+ + Alpha,alpha'-Trehalose 6-phosphate + UDP  (cytosol)
   Genes: WP_092695910.1

52. Trehalose-6-phosphate hydrolase (TRE6PH), EC 3.2.1.93
   H2O + Alpha,alpha'-Trehalose 6-phosphate → D-Glucose 6-phosphate + D-Glucose  (cytosol)
   Genes: WP_092687432.1 or WP_092692002.1

53. Xylose isomerase (XYLI2), EC 5.3.1.5
   D-Glucose ⇌ D-Fructose  (cytosol)
   Genes: WP_092688937.1

54. Hexokinase (D-fructose:ATP) (HEX7), EC 2.7.1.4
   ATP + D-Fructose → ADP + D-Fructose 6-phosphate + H+  (cytosol)
   Genes: WP_092686756.1 or WP_092694716.1

55. Mannose-6-phosphate isomerase (MAN6PI), EC 5.3.1.8
   D-Mannose 6-phosphate ⇌ D-Fructose 6-phosphate  (cytosol)

56. Trehalose-phosphatase (TRE6PP), EC 3.1.3.12
   H2O + Alpha,alpha'-Trehalose 6-phosphate → Phosphate + Trehalose  (cytosol)
   Genes: WP_092695909.1 or WP_092695910.1

57. Maltose trehalose isomerase (MTI), EC 5.4.99.16
   Trehalose ⇌ Maltose  (cytosol)
   Genes: WP_092692245.1

58. Amylomaltase (maltotriose) (AMALT1), EC 2.4.1.25
   Maltose + Maltotriose → D-Glucose + Maltotetraose  (cytosol)
   Genes: WP_092694303.1

59. Amylomaltase (maltotetraose) (AMALT2), EC 2.4.1.25
   Maltose + Maltotetraose → D-Glucose + Maltopentaose  (cytosol)
   Genes: WP_092694303.1

60. Amylomaltase (maltopentaose) (AMALT3), EC 2.4.1.25
   Maltose + Maltopentaose → D-Glucose + Maltohexaose  (cytosol)
   Genes: WP_092694303.1

61. Amylomaltase (maltohexaose) (AMALT4), EC 2.4.1.25
   Maltose + Maltohexaose → D-Glucose + Maltoheptaose  (cytosol)
   Genes: WP_092694303.1

62. Maltodextrin glucosidase (maltoheptaose) (MLTG5), EC 3.2.1.20
   H2O + Maltoheptaose → D-Glucose + Maltohexaose  (cytosol)
   Genes: WP_092692002.1

63. Maltodextrin glucosidase (maltohexaose) (MLTG4), EC 3.2.1.20
   H2O + Maltohexaose → D-Glucose + Maltopentaose  (cytosol)
   Genes: WP_092692002.1

64. Maltodextrin glucosidase (maltopentaose) (MLTG3), EC 3.2.1.74
   H2O + Maltopentaose → D-Glucose + Maltotetraose  (cytosol)
   Genes: WP_092692002.1

65. Maltodextrin glucosidase (maltotetraose) (MLTG2)
   H2O + Maltotetraose → D-Glucose + Maltotriose  (cytosol)
   Genes: WP_092692002.1

66. Maltodextrin glucosidase (maltotriose) (MLTG1), EC 3.2.1.20
   H2O + Maltotriose → D-Glucose + Maltose  (cytosol)
   Genes: WP_092692002.1

67. Maltooligosyltrehalose synthase (maltotetraose) (MOTS1)
   Maltotetraose → Maltosyltrehalose  (cytosol)

68. Maltooligosyltrehalose trehalohydrolase (maltosyltrehalose) (MOTH1)
   H2O + Maltosyltrehalose → Maltose + Trehalose  (cytosol)
   Genes: WP_092689610.1

69. Maltooligosyltrehalose synthase (maltopentaose) (MOTS2)
   Maltopentaose → Maltotriosyltrehalose  (cytosol)

70. Maltooligosyltrehalose trehalohydrolase (maltotriosyltrehalose) (MOTH2)
   H2O + Maltotriosyltrehalose → Maltotriose + Trehalose  (cytosol)
   Genes: WP_092689610.1

71. Maltooligosyltrehalose synthase (maltohexaose) (MOTS3)
   Maltohexaose → Maltotetraosyltrehalose  (cytosol)

72. Maltooligosyltrehalose trehalohydrolase (maltotetraosyltrehalose) (MOTH3)
   H2O + Maltotetraosyltrehalose → Maltotetraose + Trehalose  (cytosol)
   Genes: WP_092689610.1

73. Maltooligosyltrehalose synthase (maltoheptaose) (MOTS4)
   Maltoheptaose → Maltopentaosyltrehalose  (cytosol)

74. Maltooligosyltrehalose trehalohydrolase (maltopentaosyltrehalose) (MOTH4)
   H2O + Maltopentaosyltrehalose → Maltopentaose + Trehalose  (cytosol)
   Genes: WP_092689610.1

75. UDPglucose 4-epimerase (UDPG4E), EC 5.1.3.2
   UDPglucose ⇌ UDPgalactose  (cytosol)
   Genes: WP_092688810.1 or WP_092693119.1 or WP_092693673.1 or WP_092696214.1

76. Glucuronate isomerase (D-glucuronate) (GUI1), EC 5.3.1.12
   D-Glucuronate ⇌ D-Fructuronate  (cytosol)

77. Mannonate oxidoreductase (MANAO), EC 1.1.1.57
   D-Mannonate + NAD+ ⇌ D-Fructuronate + H+ + NADH  (cytosol)
   Genes: WP_092687724.1 or WP_092692944.1

78. Hydroxypyruvate reductase (NADH) (HPYRRx), EC 1.1.1.81
   H+ + Hydroxypyruvate + NADH → (R)-Glycerate + NAD+  (cytosol)
   Genes: WP_092689152.1 or WP_092689812.1 or WP_092692391.1 or WP_092692759.1 or WP_092693859.1

79. Hydroxypyruvate reductase (NADPH) (HPYRRy), EC 1.1.1.81
   H+ + Hydroxypyruvate + NADPH → (R)-Glycerate + NADP+  (cytosol)
   Genes: WP_092689152.1 or WP_092692391.1

80. L-idonate 5-dehydrogenase (IDOND), EC 1.1.1.366
   5-Dehydro-D-gluconate + H+ + NADH ⇌ L-Idonate + NAD+  (cytosol)
   Genes: WP_092692915.1 or WP_092695611.1

81. L-indonate 5-dehydrogenase (NADP) (IDOND2), EC 1.1.1.264
   5-Dehydro-D-gluconate + H+ + NADPH → L-Idonate + NADP+  (cytosol)
   Genes: WP_092692915.1 or WP_092695611.1

82. Ketoinositol reductase (INOSR)
   Myo-Inositol + NADP+ ⇌ H+ + NADPH + 2-Inosose  (cytosol)
   Genes: WP_092694469.1 or WP_092695721.1

83. B-galactosidase (LACZpp), EC 3.2.1.23
   H2O + Lactose → D-Galactose + D-Glucose  (periplasm)

84. Malate decarboxylating oxidoreductase (decarboxylating) (MALDDH), EC 1.1.1.83
   D-Malate + NAD+ → CO2 + NADH + Pyruvate  (cytosol)
   Genes: WP_092694479.1

85. 2-methylcitrate dehydratase (MCITD), EC 4.2.1.79
   2-Methylcitrate → Cis-2-Methylaconitate + H2O  (cytosol)

86. 2-methylisocitrate dehydratase (MICITDr), EC 4.2.1.99
   Cis-2-Methylaconitate + H2O ⇌ Methylisocitrate  (cytosol)
   Genes: WP_092687441.1

87. Methylmalonyl-CoA mutase (MMM)
   Succinyl-CoA → (S)-Methylmalonyl-CoA  (cytosol)
   Genes: WP_092694812.1

88. Methylmalonyl-CoA decarboxylase (MMCD), EC 4.1.1.9
   H+ + (S)-Methylmalonyl-CoA → CO2 + Propanoyl-CoA  (cytosol)

89. Phosphate acetyltransferase (PTA2), EC 2.3.1.8
   Phosphate + Propanoyl-CoA → CoA + Propanoyl phosphate  (cytosol)

90. Propionate kinase (PPAKr), EC 2.7.2.15
   ADP + Propanoyl phosphate ⇌ ATP + Propionate (n-C3:0)  (cytosol)
   Genes: WP_092694878.1 or WP_092695909.1

91. Acetate-CoA ligase (ADP-forming) (ACCOAL), EC 6.2.1.13
   ATP + CoA + Propionate (n-C3:0) → ADP + Phosphate + Propanoyl-CoA  (cytosol)
   Genes: WP_092687850.1

92. Methylmalonyl-CoA epimerase (MME), EC 5.1.99.1
   (R)-Methylmalonyl-CoA ⇌ (S)-Methylmalonyl-CoA  (cytosol)
   Genes: WP_092689197.1

93. Methylmalonyl-CoA mutase (MMM2), EC 5.4.99.2
   Succinyl-CoA → (R)-Methylmalonyl-CoA  (cytosol)
   Genes: WP_092694812.1

94. D-mannonate hydrolyase (MNNH), EC 4.2.1.8
   D-Mannonate → 2-Dehydro-3-deoxy-D-gluconate + H2O  (cytosol)
   Genes: WP_092692939.1

95. 3-oxoacid CoA-transferase (Succinyl-CoA: 3-methylbutanoate) (OCOAT2r)
   Succinyl-CoA + 3-Methylbutanoic acid ⇌ Succinate + Isovaleryl-CoA  (cytosol)
   Genes: WP_092694209.1

96. 4-methyl-2-oxopentaoate dehydrogenase (ferredoxin) (VOR1b)
   4-Methyl-2-oxopentanoate + CoA + Ferredoxin (oxidized form 4:2) ⇌ CO2 + H+ + Isovaleryl-CoA + Ferredoxin (reduced form 4:2)  (cytosol)

97. 3-methyl-2-oxopentanoate dehydrogenase (ferredoxin) (VOR3b)
   (S)-3-Methyl-2-oxopentanoate + CoA + Ferredoxin (oxidized form 4:2) ⇌ CO2 + H+ + 2-Methylbutanoyl-CoA + Ferredoxin (reduced form 4:2)  (cytosol)

98. Ring 1,2-phenylacetyl-CoA epoxidase (NADPH) (PACCOAE)
   H+ + NADPH + O2 + Phenylacetyl-CoA → H2O + NADP+ + Ring 1,2-epoxyphenylacetyl-CoA  (cytosol)

99. Ring 1,2-epoxyphenylacetyl-CoA isomerase (oxepin-CoA forming) (REPHACCOAI)
   Ring 1,2-epoxyphenylacetyl-CoA ⇌ 2-oxepin-2(3H)-ylideneacetyl-CoA  (cytosol)
   Genes: WP_092694055.1

100. Oxepin-CoA hydrolase/ 3-oxo-5,6-dehydrosuberyl-CoA semialdehyde dehydrogenase (NADP+) (OXCOAHDH)
   2-oxepin-2(3H)-ylideneacetyl-CoA + 2 H2O + NADP+ → 3-oxo-5,6-dehydrosuberyl-CoA + 2 H+ + NADPH  (cytosol)
   Genes: WP_092689044.1

101. 3-oxo-5,6-dehydrosuberyl-CoA thiolase (OXDHCOAT), EC 2.3.1.223
   3-oxo-5,6-dehydrosuberyl-CoA + CoA → 2,3-dehydroadipyl-CoA + Acetyl-CoA  (cytosol)
   Genes: WP_092694055.1 and WP_092694213.1

102. 2,3-dehydroadipyl-CoA hydratase (DHACOAH), EC 4.2.1.17
   2,3-dehydroadipyl-CoA + H2O ⇌ (3S)-3-Hydroxyadipyl-CoA  (cytosol)
   Genes: WP_092694211.1

103. 3-hydroxyadipyl-CoA dehydrogenase (NAD+) (HADPCOADH3), EC 1.1.1.35
   (3S)-3-Hydroxyadipyl-CoA + NAD+ ⇌ H+ + NADH + 3-Oxoadipyl-CoA  (cytosol)

104. Phosphoglycolate phosphatase (PGLYCP), EC 3.1.3.18
   2-Phosphoglycolate + H2O → Glycolate + Phosphate  (cytosol)
   Genes: WP_092687697.1 or WP_092695517.1 or WP_092695971.1

105. Glycolate oxidase (GLYCTO2)
   Glycolate + Ubiquinone-8 → Glyoxylate + Ubiquinol-8  (cytosol)
   Genes: (WP_092688538.1 and WP_092689458.1) or (WP_092688538.1 and WP_092688541.1 and WP_092689458.1)

106. Glycolate oxidase (GLYCTO3)
   Glycolate + Menaquinone 8 → Glyoxylate + Menaquinol 8  (cytosol)
   Genes: (WP_092688538.1 and WP_092689458.1) or (WP_092688538.1 and WP_092688541.1 and WP_092689458.1)

107. Glycolate oxidase (GLYCTO4)
   2-Demethylmenaquinone 8 + Glycolate → 2-Demethylmenaquinol 8 + Glyoxylate  (cytosol)
   Genes: (WP_092688538.1 and WP_092689458.1) or (WP_092688538.1 and WP_092688541.1 and WP_092689458.1)

108. Phosphomannomutase (PMANM), EC 5.4.2.8
   D-Mannose 1-phosphate ⇌ D-Mannose 6-phosphate  (cytosol)
   Genes: WP_092693116.1

109. Sucrose hydrolyzing enzyme (SUCR), EC 3.2.1.48
   H2O + Sucrose → D-Fructose + D-Glucose  (cytosol)
   Genes: WP_092692002.1

110. Uridine hydrolase (URIH), EC 3.2.2.3
   H2O + Uridine → D-Ribose + Uracil  (cytosol)
   Genes: WP_092691374.1

111. Xylose isomerase (XYLI1), EC 5.3.1.5
   D-Xylose ⇌ D-Xylulose  (cytosol)
   Genes: WP_092688937.1

112. Xylulokinase (XYLK), EC 2.7.1.17
   ATP + D-Xylulose → ADP + H+ + D-Xylulose 5-phosphate  (cytosol)
   Genes: WP_092695313.1 or WP_092695881.1

113. Formyl-CoA Transferase (FORCT), EC 2.8.3.16
   Formyl-CoA + Oxalate ⇌ Formate + Oxalyl-CoA  (cytosol)
   Genes: WP_092690296.1

114. Oxalyl-CoA decarboxylase (OXCDC), EC 4.1.1.8
   H+ + Oxalyl-CoA → CO2 + Formyl-CoA  (cytosol)

115. Gamma-glutamyl-gamma aminobutyric acid dehydrogenase (GGGABADr), EC 1.2.1.-
   Gamma-glutamyl-gamma-butyraldehyde + H2O + NADP+ ⇌ Gamma-glutamyl-gamma aminobutyric acid + 2 H+ + NADPH  (cytosol)

116. Gamma-glutamyl-gamma-aminobutyric acid hydrolase (GGGABAH), EC 3.5.1.94
   Gamma-glutamyl-gamma aminobutyric acid + H2O → 4-Aminobutanoate + L-Glutamate  (cytosol)
   Genes: WP_092687932.1

117. Gamma glutamyl putrescine synthase (GGPTRCS), EC 6.3.1.11
   ATP + L-Glutamate + Putrescine → ADP + Gamma-glutamyl-putrescine + H+ + Phosphate  (cytosol)
   Genes: WP_092695402.1

118. Gamma glutamyl putrescine oxidase (GGPTRCO)
   Gamma-glutamyl-putrescine + H2O + O2 → Gamma-glutamyl-gamma-butyraldehyde + Hydrogen peroxide + Ammonium  (cytosol)
   Genes: WP_092695396.1